Sulfur metabolism in Vibrio splendidus
Subsystem of Vibrio_splendidus_S43_bc38_testmultiplegenomes (TheMEMOLab/SalmonMicrobialGenomeAtlas_SMGA), a genome-scale metabolic model of Vibrio splendidus. It holds 3 reactions and 6 genes.
The model file names no subsystems; reactions are grouped by the subsystem or pathway that their identifiers have in BiGG, VMH, KEGG or MetaCyc, so a group may be only a fragment of its pathway.

1. thiosulfate cyanide sulfurtranserase (R_rxn01416), EC 2.8.1.1
   Thiosulfate + Hydrogen cyanide ⇌ H+ + Sulfite + Thiocyanate  (cytosol)
   Genes: Vibrio_splendidus_S43_bc38__testmultiplegenomes.RAST.CDS.101

2. hydrogen sulfide NADP plus oxidoreductase (R_rxn00623), EC 1.8.1.2, 1.8.2.2
   3 H+ + 3 Nicotinamide adenine dinucleotide phosphate - reduced + Sulfite → 3 H2O + 3 Nicotinamide adenine dinucleotide phosphate + Hydrogen sulfide  (cytosol)
   Genes: Vibrio_splendidus_S43_bc38__testmultiplegenomes.RAST.CDS.2942 and Vibrio_splendidus_S43_bc38__testmultiplegenomes.RAST.CDS.2943

3. adenosine 3 5 bisphosphate sulfite oxidized thioredoxin oxidoreductase 3 phosphoadenosine 5 phosphosulfate forming (R_rxn05239), EC 1.8.4.8
   3'-Phosphoadenylyl sulfate + Reduced thioredoxin → H+ + Adenosine 3',5'-bisphosphate + Sulfite + Oxidized thioredoxin  (cytosol)
   Genes: Vibrio_splendidus_S43_bc38__testmultiplegenomes.RAST.CDS.2941 or (Vibrio_splendidus_S43_bc38__testmultiplegenomes.RAST.CDS.967 or Vibrio_splendidus_S43_bc38__testmultiplegenomes.RAST.CDS.50)

Genes: Vibrio_splendidus_S43_bc38__testmultiplegenomes.RAST.CDS.2942, Vibrio_splendidus_S43_bc38__testmultiplegenomes.RAST.CDS.2943, Vibrio_splendidus_S43_bc38__testmultiplegenomes.RAST.CDS.101, Vibrio_splendidus_S43_bc38__testmultiplegenomes.RAST.CDS.2941, Vibrio_splendidus_S43_bc38__testmultiplegenomes.RAST.CDS.967, Vibrio_splendidus_S43_bc38__testmultiplegenomes.RAST.CDS.50